EMBL GEMs Anaeroarcus burkinensis DSM 6283: Exchange and demand reactions
Organism: Anaeroarcus burkinensis DSM 6283
169 reactions.

Boundary reactions, extracellular space, both ways: (S)-Propane-1,2-diol; D-Glucose; H2O; 1,3-Propanediol; 2-Dehydro-D-gluconate; H+; 2-Phosphoglycolate; D-Glycerate 2-phosphate; L-Leucine; 3 Hydroxyphenylacetic acid; 3-Methylbutanoic acid; 3-Phospho-D-glycerate; 4-Aminobenzoate; 4-Hydroxybenzaldehyde; 4-Hydroxy-benzyl alcohol; L-Alanine; Chloride; Acetoacetate; Acetaldehyde; Acetate; Choline; N-Acetyl-D-mannosamine; N-Acetylneuraminate; Phosphate; Ammonium; Adenine; 2-Oxoglutarate; L-Malate; L-Asparagine; D-Alanine; L-Glutamine; Glycine; L-Serine; L-Threonine; L-Arginine; Allantoin; Cys-Gly; Maltose; D Arabinose; Fe3+; L-Lysine; Ornithine; L-Aspartate; Arsenite; Arsenate; Potassium; L-Proline; Methanol; Butanesulfonate; Butyrate (n-C4:0); Benzaldehyde; Benzoate; Calcium; 1,5-Diaminopentane; N,N'-diacetylchitobiose; Citrate; Magnesium; Mn2+; Co2+; Zinc; Succinate; Formate; Oxalate; CO2; P-Cresol; Cytosine; Cu2+; O2; L-Glutamate; Decanoate (n-C10:0); 2-Dehydro-3-deoxy-D-gluconate; D-Lactate; D-Serine; D-Galacturonate; Ethanol; H2; Fe2+; Enterochelin; Fe-enterobactin; D-Fructose; Fumarate; Sn-Glycero-3-phosphoethanolamine; D-Galactose; D-Galactonate; D Galactarate; D-Galactarate; Galactitol; D-Glucosamine; Reduced glutathione; D-Gluconate; D Gluconate; D-Glucarate; D-Glucuronate; Glycerol 3-phosphate; D-Glyceraldehyde; Glycine betaine; Glycolate; Glycerol; 4-Amino-4-deoxy-L-arabinose modified core oligosaccharide lipid A (G. metallireducens, variant 1); 4-Amino-4-deoxy-L-arabinose modified core oligosaccharide lipid A (G. metallireducens, variant 2); Oxidized glutathione; Hydrogen peroxide; Guanine; Hydrogen sulfide; 3-hydroxycinnamic acid; Protoheme; Hexanesulfonate; L-Histidine; 4-Hydroxyphenylacetate; Hypoxanthine; Taurine; Indole 3 acetaldehyde; L-Isoleucine; Myo-Inositol; KDO(2)-lipid IV(A); KDO(2)-lipid (A); Lipoate; L-Lactate; D-Malate; D-Mannose; Two linked disacharide pentapeptide murein units (uncrosslinked, middle of chain); Two disacharide linked murein units, pentapeptide crosslinked tetrapeptide (A2pm->D-ala) (middle of chain); Three disacharide linked murein units (pentapeptide crosslinked tetrapeptide (A2pm->D-ala) tetrapeptide corsslinked tetrapeptide (A2pm->D-ala)) (middle of chain); Two disacharide linked murein units, tetrapeptide corsslinked tetrapeptide (A2pm->D-ala) (middle of chain); Three disacharide linked murein units (tetrapeptide crosslinked tetrapeptide (A2pm->D-ala) & tetrapeptide corsslinked tetrapeptide (A2pm->D-ala)) (middle of chain); Two linked disacharide pentapeptide and tetrapeptide murein units (uncrosslinked, middle of chain); Two linked disacharide tetrapeptide murein units (uncrosslinked, middle of chain); Two linked disacharide tetrapeptide and tripeptide murein units (uncrosslinked, middle of chain); Two linked disacharide pentapeptide and tripeptide murein units (uncrosslinked, middle of chain); L-Methionine; Molybdate; Undecaprenyl-diphospho-N-acetylmuramoyl-(N-acetylglucosamine)-L-ala-D-glu-meso-2,6-diaminopimeloyl-D-ala-D-ala; Undecaprenyl diphosphate; Methanesulfonate; Nitrogen; Nicotinate; Nitrite; Nitrate; Oxaloacetate; Undecaprenyl diphosphate galactose-rhamnose-mannose-abequose-acetyl; Octanoate (n-C8:0); Orotate; Phenylacetic acid; Phosphoenolpyruvate; Propionate (n-C3:0); Putrescine; Pyruvate; Sulfate; L-Tyrosine; L-Valine.
Boundary reactions, extracellular space, both ways: Raffinose; Spermidine; Urea; Sulfite; Sulfur; Sucrose; L-tartrate; Toluene; Thiosulfate; Undecaprenyl phosphate; Uracil; Xanthine; D-Xylose.
Boundary reactions, cytosol, leaves the system: 2-Octaprenyl-6-hydroxyphenol; 4-Hydroxy-benzyl alcohol; 5'-deoxyribose; Bis-molybdopterin guanine dinucleotide; Lipoate (protein bound); Siroheme.